Galactose metabolism - Aquitalea sp. USM4
KEGG pathway aqs00052
Organism: Aquitalea sp. USM4 (Prokaryotes > Bacteria > Betaproteobacteria > Aquitalea)
Derived from the reference map by orthology, which does not show that the pathway is active here.
Class: Metabolism > Carbohydrate metabolism

Reactions:
  D-Galactonate => 2-Dehydro-3-deoxy-D-galactonate. D-Galactonate <=> 2-Dehydro-3-deoxy-D-galactonate + H2O (R03033, EC 4.2.1.6). Catalysed by galactonate dehydratase: DKK66_00470.
  Galactitol => D-Tagatose. Galactitol + NAD+ <=> D-Tagatose + NADH + H+ (R02928, EC 1.1.1.16). Catalysed by galactitol 2-dehydrogenase / sorbitol dehydrogenase: DKK66_17340.
  D-Tagatose 6-phosphate <=> D-Tagatose 1,6-bisphosphate. D-Tagatose 6-phosphate + ATP <=> D-Tagatose 1,6-bisphosphate + ADP (R03236, EC 2.7.1.11). Catalysed by ATP-dependent phosphofructokinase / diphosphate-dependent phosphofructokinase: DKK66_01765.
  alpha-D-Glucose <=> alpha-D-Glucose 6-phosphate. ATP + alpha-D-Glucose <=> ADP + alpha-D-Glucose 6-phosphate (R01786, EC 2.7.1.2). Catalysed by glucokinase: DKK66_06705.
  Sucrose => D-Glucose + D-Fructose. Sucrose + H2O <=> D-Fructose + D-Glucose (R00801, EC 3.2.1.26). Catalysed by beta-fructofuranosidase: DKK66_16125.
  Raffinose => Melibiose. Raffinose + H2O <=> Melibiose + D-Fructose (R02410, EC 3.2.1.26). Catalysed by beta-fructofuranosidase: DKK66_16125.
  Stachyose => D-Gal alpha 1->6D-Gal alpha 1->6D-Glucose. Stachyose + H2O <=> D-Gal alpha 1->6D-Gal alpha 1->6D-Glucose + D-Fructose (R03635, EC 3.2.1.26). Catalysed by beta-fructofuranosidase: DKK66_16125.
  D-Glucose 1-phosphate <=> UDP-glucose. UTP + D-Glucose 1-phosphate <=> Diphosphate + UDP-glucose (R00289, EC 2.7.7.9). Catalysed by UTP--glucose-1-phosphate uridylyltransferase: galU (DKK66_04835); UTP---glucose-1-phosphate uridylyltransferase: DKK66_15860.
  D-Glucose 1-phosphate <=> alpha-D-Glucose 6-phosphate (R00959, EC 5.4.2.2). Catalysed by phosphomannomutase / phosphoglucomutase: DKK66_17010.

Compounds on the reference map, across all species:
UDP-glucose; D-Glucose; UDP-alpha-D-galactose; D-Fructose 6-phosphate; Sucrose; D-Fructose; D-Glucose 1-phosphate; Glycerone phosphate; Glycerol; D-Glyceraldehyde 3-phosphate; D-Galactose; myo-Inositol; D-Mannose; Lactose; alpha-D-Glucose; alpha-D-Galactose 1-phosphate; Raffinose; D-Glyceraldehyde; alpha-D-Glucose 6-phosphate; D-Sorbitol; D-Tagatose; D-Galactonate; alpha-D-Galactose; D-Tagatose 6-phosphate; D-Galactose 6-phosphate; N-Acetyl-D-galactosamine; 2-Dehydro-3-deoxy-D-galactonate; alpha-D-Galactosyl-(1->3)-1D-myo-inositol; 2-Dehydro-3-deoxy-6-phospho-D-galactonate; Stachyose; Galactitol; D-Galactosamine; D-Galactono-1,5-lactone; D-Galactono-1,4-lactone; UDP-alpha-D-galactofuranose; D-Tagatose 1,6-bisphosphate; Lactose 6'-phosphate; Melibiitol; Epimelibiose; 3-beta-D-Galactosyl-sn-glycerol; Melibiose; D-Gal alpha 1->6D-Gal alpha 1->6D-Glucose; Galactan; Galactitol 1-phosphate; N-Acetyl-D-galactosamine 6-phosphate; D-Galactosamine 6-phosphate

Related pathways:
  Glycolysis / Gluconeogenesis; Pentose phosphate pathway; Pentose and glucuronate interconversions; Fructose and mannose metabolism; Amino sugar and nucleotide sugar metabolism
